Ectoine biosynthesis in Streptomyces olivochromogenes

Class: Amine and polyamine biosynthesis. Proteins placed by automatic annotation (unreviewed entries).

Sub-pathway: L-ectoine from L-aspartate 4-semialdehyde
Step 1 of 3: diaminobutyrate--2-oxoglutarate transaminase (EC 2.6.1.76). Genes: ectB (SO3561_01937, A0A250V8J3)
  L-2,4-diaminobutanoate + 2-oxoglutarate = L-aspartate 4-semialdehyde + L-glutamate [RHEA:11160]
Step 2 of 3: diaminobutyrate acetyltransferase (EC 2.3.1.178). Genes: ectA (SO3561_01936, A0A250V8E8)
  L-2,4-diaminobutanoate + acetyl-CoA = (2S)-4-acetamido-2-aminobutanoate + CoA + H(+) [RHEA:16901]
Step 3 of 3: ectoine synthase (EC 4.2.1.108). Genes: ectC (SO3561_01938, A0A250V8W1)
  (2S)-4-acetamido-2-aminobutanoate = L-ectoine + H2O [RHEA:17281]
